Cell cycle organisation > mitosis and meiosis > meiotic recombination > meiotic crossover > RTR Holliday junction dissolution complex
Avicennia marina, MapMan bin assignment (PLAZA 5.0)

Identifier: 13.3.5.5.3
Parent bin: Cell cycle organisation > mitosis and meiosis > meiotic recombination > meiotic crossover
Child terms with annotated genes: Cell cycle organisation > mitosis and meiosis > meiotic recombination > meiotic crossover > RTR Holliday junction dissolution complex > helicase component RecQ4A (1); Cell cycle organisation > mitosis and meiosis > meiotic recombination > meiotic crossover > RTR Holliday junction dissolution complex > topoisomerase component TOP3-alpha (1); Cell cycle organisation > mitosis and meiosis > meiotic recombination > meiotic crossover > RTR Holliday junction dissolution complex > non-catalytic component RMI1 (1); Cell cycle organisation > mitosis and meiosis > meiotic recombination > meiotic crossover > RTR Holliday junction dissolution complex > non-catalytic accessory component RMI2 (1)

Cell cycle organisation > mitosis and meiosis > meiotic recombination > meiotic crossover > RTR Holliday junction dissolution complex > helicase component RecQ4A (1):
MSTRG.16508

Cell cycle organisation > mitosis and meiosis > meiotic recombination > meiotic crossover > RTR Holliday junction dissolution complex > topoisomerase component TOP3-alpha (1):
- MSTRG.2765

Cell cycle organisation > mitosis and meiosis > meiotic recombination > meiotic crossover > RTR Holliday junction dissolution complex > non-catalytic component RMI1 (1):
MSTRG.22895

Cell cycle organisation > mitosis and meiosis > meiotic recombination > meiotic crossover > RTR Holliday junction dissolution complex > non-catalytic accessory component RMI2 (1):
MSTRG.17742
